L-serine biosynthesis in Bordetella pertussis Tohama I

Class: Amino-acid biosynthesis. Proteins placed by automatic annotation (unreviewed entries).

Sub-pathway: L-serine from 3-phospho-D-glycerate
Step 3 of 3: phosphoserine phosphatase (EC 3.1.3.3). Genes: serB (BP0863, Q7VZN4)
  O-phospho-D-serine + H2O = D-serine + phosphate [RHEA:24873]
  O-phospho-L-serine + H2O = L-serine + phosphate [RHEA:21208]
